Clusters of the STRING functional association network
Organism: Hungatella hathewayi

Citrate cycle (TCA cycle), and L-lactate dehydrogenase: citZ, dmdA_1, ttdA_1, ttdB, fumB_1, CUN76716.1, maeB_1, prpC, ttdA_2, fumB_2, ldh_1, leuB_1, ldh_2
Mostly uncharacterized, incl. Phage minor structural protein GP20, and Bacteriophage HK97-gp10, putative tail-component: CUO84483.1, CUO84585.1, CUO84701.1, CUO84837.1, CUO84870.1, CUO84896.1, CUO84917.1, CUO84948.1, CUO84966.1, CUO84988.1, bpr, CUO85035.1, CUO85070.1
Mixed, incl. Bacteriophage HK97-gp10, putative tail-component, and Ig-like domain, bacterial type: CUO84837.1, CUO84870.1, CUO84896.1, CUO84917.1, CUO84948.1, CUO84966.1, CUO84988.1
Fumarase C-terminus, and Fumarate hydratase (Fumerase): ttdA_1, ttdB, fumB_1, CUN76716.1, maeB_1, ldh_2
Uncharacterized: CUO85235.1, CUO85263.1, CUO85290.1, CUO85304.1, CUO85334.1, CUO85356.1
Mixed, incl. Ami_2: CUP14958.1, CUP15024.1, CUP15047.1, cwlH, CUP15104.1
Mostly uncharacterized, incl. DNA restriction-modification system: CUP13954.1, CUP13978.1, CUP14009.1, CUP14043.1, CUP14076.1, CUP14113.1, CUP14137.1
Mixed, incl. Nuclease, putative, TT1808, and VanZ like family: CUP47319.1, CUP47339.1, CUP47370.1, CUP47419.1, CUP47474.1, CUP47493.1, CUP47541.1
Mostly uncharacterized, incl. Helix-turn-helix XRE-family like proteins, and Peptidoglycan metabolic process: CUO95833.1, yocH_2, CUO95903.1, CUO95957.1, CUO95981.1, CUO96003.1, CUO96053.1, CUP38850.1, CUP38901.1, CUP38922.1, CUP38940.1, CUP38961.1, CUP38990.1, CUP39019.1, CUP39038.1, CUP39083.1, CUP39100.1, CUP39136.1, CUP39165.1, CUP39192.1, CUP39216.1, CUP39245.1, CUP39270.1, CUP39303.1, CUP39321.1, CUP39350.1, CUP39368.1, CUP39395.1, CUP39420.1, CUP39447.1, CUP39473.1, CUP39495.1, CUP39529.1, CUP39551.1, CUP39573.1, CUP39606.1, acm_2, CUP39667.1, CUP39687.1, CUP39712.1, CUP39745.1, CUP39766.1, CUP39789.1, CUP39813.1, CUP39847.1, CUP39873.1, CUP39894.1, CUP39910.1, CUP39941.1, CUP40006.1, CUP40048.1
Mostly uncharacterized, incl. Mor transcription activator family, and Baseplate J-like protein: CUP38850.1, CUP38901.1, CUP38922.1, CUP38940.1, CUP38961.1, CUP38990.1, CUP39019.1, CUP39038.1, CUP39083.1, CUP39100.1, CUP39136.1, CUP39165.1, CUP39192.1, CUP39216.1, CUP39245.1, CUP39270.1, CUP39303.1, CUP39321.1, CUP39350.1, CUP39368.1, CUP39395.1, CUP39420.1, CUP39447.1, CUP39473.1, CUP39495.1, CUP39529.1, CUP39551.1, CUP39573.1, CUP39606.1, acm_2, CUP39667.1, CUP39687.1, CUP39712.1, CUP39745.1, CUP39766.1, CUP39789.1, CUP39813.1, CUP39894.1, CUP39910.1, CUP40048.1
Mostly uncharacterized, incl. Mor transcription activator family, and Baseplate J-like protein: CUP38961.1, CUP39100.1, CUP39165.1, CUP39192.1, CUP39216.1, CUP39245.1, CUP39270.1, CUP39303.1, CUP39321.1, CUP39350.1, CUP39368.1, CUP39395.1, CUP39420.1, CUP39447.1, CUP39473.1, CUP39495.1, CUP39529.1, CUP39551.1, CUP39573.1, CUP39606.1, acm_2, CUP39667.1, CUP39687.1, CUP39712.1, CUP39745.1, CUP39766.1, CUP39789.1, CUP39813.1, CUP39894.1, CUP39910.1, CUP40048.1
Mostly uncharacterized, incl. Baseplate J-like protein, and Phage Mu protein F like protein: CUP38961.1, CUP39100.1, CUP39165.1, CUP39192.1, CUP39216.1, CUP39245.1, CUP39270.1, CUP39303.1, CUP39321.1, CUP39350.1, CUP39368.1, CUP39395.1, CUP39420.1, CUP39447.1, CUP39473.1, CUP39894.1, CUP39910.1, CUP40048.1
Mixed, incl. Baseplate J-like protein, and Phage Mu protein F like protein: CUP38961.1, CUP39100.1, CUP39303.1, CUP39321.1, CUP39350.1, CUP39368.1, CUP39395.1, CUP39420.1, CUP39447.1, CUP39473.1
Mixed, incl. Peptidase activity: CUP39303.1, CUP39321.1, CUP39350.1, CUP39368.1, CUP39395.1
Uncharacterized: CUP39165.1, CUP39192.1, CUP39216.1, CUP39245.1, CUP39270.1
Mostly uncharacterized, incl. Mor transcription activator family, and Glycosyl hydrolases family 25: CUP39495.1, CUP39529.1, CUP39551.1, CUP39573.1, CUP39606.1, acm_2, CUP39667.1, CUP39687.1, CUP39712.1, CUP39745.1, CUP39766.1, CUP39789.1, CUP39813.1
Mixed, incl. Mor transcription activator family, and Glycosyl hydrolases family 25: CUP39606.1, acm_2, CUP39667.1, CUP39687.1, CUP39712.1
Uncharacterized: CUP38940.1, CUP38990.1, CUP39019.1, CUP39038.1, CUP39083.1
Mixed, incl. 3D domain, and Cytoskeleton-dependent cytokinesis: CUO95833.1, yocH_2, CUO95903.1, CUO95957.1, CUO95981.1, CUO96003.1, CUO96053.1
Mixed, incl. Helix-turn-helix XRE-family like proteins, and ERF superfamily: CUN62799.1, CUN62828.1, CUO05269.1, CUO05297.1, CUO05328.1, CUO16525.1, CUO33230.1, CUO33241.1, CUO54894.1, CUO85376.1, CUO85397.1, CUO85458.1, CUO85543.1, CUO85574.1, CUO85592.1, CUO85618.1, CUO85643.1, CUO85667.1, CUO85696.1, CUO85715.1, CUO85745.1, CUO85779.1, CUO85804.1, CUO94605.1, CUP50497.1
Mostly uncharacterized, incl. ERF superfamily, and DNA methylation on cytosine: CUO85376.1, CUO85397.1, CUO85458.1, CUO85543.1, CUO85574.1, CUO85592.1, CUO85618.1, CUO85643.1, CUO85667.1, CUO85696.1, CUO85715.1, CUO85745.1, CUO85779.1, CUO85804.1
Mixed, incl. ERF superfamily, and DNA methylation on cytosine: CUO85397.1, CUO85458.1, CUO85543.1, CUO85574.1, CUO85592.1, CUO85618.1, CUO85643.1, CUO85667.1
Mixed, incl. Helix-turn-helix XRE-family like proteins: CUO85696.1, CUO85715.1, CUO85745.1, CUO85779.1, CUO85804.1
Mixed, incl. Helix-turn-helix XRE-family like proteins, and NUDIX domain: CUN62799.1, CUN62828.1, CUO05269.1, CUO05297.1, CUO05328.1, CUO16525.1, CUO33230.1, CUO33241.1, CUO54894.1, CUO94605.1, CUP50497.1
Cro/C1-type helix-turn-helix domain, and Peptidoglycan-based cell wall: CUO16525.1, CUO33230.1, CUO33241.1, CUO94605.1, CUP50497.1
Protein of unknown function (DUF3796), and Helix-turn-helix XRE-family like proteins: CUN44877.1, CUN44908.1, CUN59167.1, CUN59202.1, CUO29217.1, CUO29251.1
Sodium, and Ligase activity, forming carbon-carbon bonds: CUN74447.1, gcdC_1, gcdB_1, CUO36029.1, gcdB_2, gcdC_2, CUO36127.1, CUO36149.1, birA, CUP10400.1
Acetyl-CoA carboxylase, and Protein lipoylation: CUN74447.1, gcdC_1, CUO36149.1, birA, CUP10400.1
Branched-chain amino acid metabolic process: tdcB, DmdB, dmdA_2, ilvC, ilvH_1, ilvD_1, leuA, ilvB_1, ilvH_2, ilvB_2, leuB_2, ilvB_3
Branched-chain amino acid biosynthesis: DmdB, dmdA_2, ilvC, ilvH_1, leuA, leuB_2, ilvB_3
Mixed, incl. Propanoate metabolism, and Aldehyde dehydrogenase family: pduL_1, ackA_1, fucO_1, pflC_1, hpdB_1, pduL_2, adhE_1, adhE_2, adhE_3, adhE_4, pflB2, pflC_2, ackA_2, adhE_5, pflB_1, CUO80960.1, pflB_2, pflA_1, adh_2, citN, hydA, CUO91939.1, porC, porD, porA_2, porB, buk2, ptb_2, CitB, pflC_3, hpdB_3, CUP15641.1, adh_3, CUP15702.1, aldA
Propanoate metabolism, and Aldehyde dehydrogenase family: pduL_1, ackA_1, fucO_1, pflC_1, hpdB_1, pduL_2, adhE_1, adhE_2, adhE_3, adhE_4, pflB2, pflC_2, ackA_2, adhE_5, pflB_1, CUO80960.1, pflB_2, pflA_1, adh_2, citN, hydA, CUO91939.1, porC, porD, porA_2, porB, buk2, ptb_2, adh_3, aldA
Mixed, incl. Alcohol dehydrogenase, iron-type, conserved site, and Taurine and hypotaurine metabolism: pduL_1, ackA_1, fucO_1, pduL_2, adhE_1, adhE_2, adhE_3, adhE_4, ackA_2, adhE_5, adh_2, citN, hydA, CUO91939.1, porC, porD, porA_2, porB, buk2, ptb_2, adh_3, aldA
Alcohol dehydrogenase, iron-type, conserved site, and Aldehyde dehydrogenase family: fucO_1, pduL_2, adhE_1, adhE_2, adhE_3, adhE_4, ackA_2, adhE_5, adh_2, adh_3, aldA
Aldehyde dehydrogenase family, and Iron-type alcohol dehydrogenase-like: adhE_2, adhE_3, adhE_5, adh_2, aldA
Nitrotoluene degradation: hydA, porC, porD, porA_2, porB
Glycine radical, and Organic radical enzyme activase: pflC_1, hpdB_1, pflB2, pflC_2, pflB_1, CUO80960.1, pflB_2, pflA_1
Mixed, incl. Solute carrier family 13, and BssD/PflA/YjjW: CitB, pflC_3, hpdB_3, CUP15641.1, CUP15702.1
Fatty acid metabolism, and Electron transfer flavoprotein domain: coaE, gadC, fabG_1, fabG_2, actIII, fabG1_1, CUO47757.1, sfp, fabH, acpP_3, fabK, fabD, fabG_4, fabF, accB, fabZ, accC, accD, CUO91379.1, fabG1_2, CUP16980.1, CUP17022.1, CUP17058.1, frc, CUP17157.1, etfB3, etfA3, fadK, CUP17293.1, CUP17311.1, CUP17344.1, slyA_2
Fatty acid biosynthesis, and Nitronate monooxygenase: coaE, gadC, fabG_1, fabG_2, actIII, fabG1_1, CUO47757.1, sfp, fabH, acpP_3, fabK, fabD, fabG_4, fabF, accB, fabZ, accC, accD, CUO91379.1, fabG1_2, slyA_2
